D-Glutamine and D-glutamate metabolism in Aliivibrio sp.
Subsystem of Aliivibrio_sp__A17_bc61__testmultiplegenomes_RAST_fbamodel_SEED_model (TheMEMOLab/SalmonMicrobialGenomeAtlas_SMGA), a genome-scale metabolic model of Aliivibrio sp.. It holds 3 reactions and 3 genes.
The model file names no subsystems; reactions are grouped by the subsystem or pathway that their identifiers have in BiGG, VMH, KEGG or MetaCyc, so a group may be only a fragment of its pathway.

- ATP + L-Alanine + UDP-MurNAc => ADP + Phosphate + H+ + UDP-N-acetylmuramoyl-L-alanine in the cytosol_0. UDP-N-acetylmuramate:L-alanine ligase (ADP-forming) (EC 6.3.2.8), encoded by Aliivibrio_sp._A17_bc61__testmultiplegenomes.RAST.CDS.1954.
- ATP + D-Glutamate + UDP-N-acetylmuramoyl-L-alanine => ADP + Phosphate + H+ + UDP-N-acetylmuramoyl-L-alanyl-D-glutamate in the cytosol_0. UDP-N-acetylmuramoyl-L-alanine:D-glutamate ligase(ADP-forming) (EC 6.3.2.9), encoded by Aliivibrio_sp._A17_bc61__testmultiplegenomes.RAST.CDS.1957.
- L-Glutamate <=> D-Glutamate in the cytosol_0. glutamate racemase (EC 5.1.1.3), encoded by Aliivibrio_sp._A17_bc61__testmultiplegenomes.RAST.CDS.2182.

Genes: Aliivibrio_sp._A17_bc61__testmultiplegenomes.RAST.CDS.1954, Aliivibrio_sp._A17_bc61__testmultiplegenomes.RAST.CDS.1957, Aliivibrio_sp._A17_bc61__testmultiplegenomes.RAST.CDS.2182